Methionine Metabolism in Pseudomonas resinovorans NBRC 106553
Subsystem of EMBL GEMs Pseudomonas resinovorans NBRC 106553, a genome-scale metabolic model of Pseudomonas resinovorans NBRC 106553. It holds 20 reactions and 16 genes.
The model file names no subsystems; reactions are grouped by the subsystem or pathway that their identifiers have in BiGG, VMH, KEGG or MetaCyc, so a group may be only a fragment of its pathway.

reaction | equation | compartment | EC | gene rule | PMID
Adenosylhomocysteinase | S-Adenosyl-L-homocysteine + H2O <=> Adenosine + L-Homocysteine | cytosol | 3.3.1.1 | WP_041770102.1 | -
Cystathionine beta synthase | L-Homocysteine + L-Serine => L-Cystathionine + H2O | cytosol | 4.2.1.22 | WP_016490245.1 | -
Cystathionine g lyase | L-Cystathionine + H2O => 2-Oxobutanoate + L-Cysteine + Ammonium | cytosol | 4.4.1.1 | WP_016490246.1 | -
Metb1 | L-Cysteine + O Acetyl L homoserine => Acetate + L-Cystathionine + H+ | cytosol | 2.5.1.48 | WP_016490145.1 | -
Cystathionine b-lyase | L-Cystathionine + H2O => L-Homocysteine + Ammonium + Pyruvate | cytosol | 4.4.1.8 | WP_016490145.1 or WP_016491771.1 | -
Homocysteine Methyltransferase | L-Homocysteine + S-Methyl-L-methionine => H+ + 2 L-Methionine | cytosol | 2.1.1.10 | - | -
Methionine adenosyltransferase | ATP + H2O + L-Methionine => S-Adenosyl-L-methionine + Phosphate + Diphosphate | cytosol | 2.5.1.6 | WP_016490314.1 | -
Methionine g lyase | H2O + L-Methionine => 2-Oxobutanoate + Ammonium + Methanethiol | cytosol | 4.4.1.11 | WP_016490145.1 or WP_016491952.1 | -
Methionine oxidation (spontaneous) | Hydrogen peroxide + L-Methionine => H2O + L-Methionine Sulfoxide | cytosol | - | none (spontaneous) | -
L-methionine-S-oxide reductase | L-Methionine Sulfoxide + Reduced thioredoxin => H2O + L-Methionine + Oxidized thioredoxin | cytosol | 1.8.4.14 | WP_016493935.1 or (WP_016490603.1 and WP_016495101.1) or (WP_016495101.1 and WP_016495311.1) | -
Methionine oxidation 2 (spontaneous) | Hydrogen peroxide + L-Methionine => H2O + L-methionine-R-sulfoxide | cytosol | - | none (spontaneous) | -
L-methionine-R-sulfoxide reductase | L-methionine-R-sulfoxide + Reduced thioredoxin => H2O + L-Methionine + Oxidized thioredoxin | cytosol | 1.8.4.14 | WP_016493215.1 or WP_016493935.1 or (WP_016490603.1 and WP_016493215.1) or (WP_016493215.1 and WP_016495311.1) | -
Methionine synthase | 5-Methyltetrahydrofolate + L-Homocysteine => H+ + L-Methionine + 5,6,7,8-Tetrahydrofolate | cytosol | 2.1.1.13 | WP_016493519.1 or WP_016494216.1 | -
METS | 5-Methyltetrahydrofolate + L-Homocysteine => L-Methionine + 5,6,7,8-Tetrahydrofolate | cytosol | 2.1.1.13 | WP_016494216.1 | -
O-succinylhomoserine lyase (L-cysteine) | L-Cysteine + O-Succinyl-L-homoserine => L-Cystathionine + H+ + Succinate | cytosol | 2.5.1.48 | WP_016490145.1 or (WP_016490145.1 and WP_016491952.1) | -
Homoserine O trans acetylase | Acetyl-CoA + L-Homoserine <=> CoA + O Acetyl L homoserine | cytosol | 2.3.1.31 | WP_016490227.1 and WP_016490228.1 | -
O acetylhomoserine  thiol  lyase | Hydrogen sulfide + O Acetyl L homoserine => Acetate + H+ + L-Homocysteine | cytosol | 2.5.1.49 | WP_016490145.1 | -
Homoserine O-succinyltransferase | L-Homoserine + Succinyl-CoA => CoA + O-Succinyl-L-homoserine | cytosol | 2.3.1.46 | - | -
O-succinylhomoserine lyase (H2S) | Hydrogen sulfide + O-Succinyl-L-homoserine => H+ + L-Homocysteine + Succinate | cytosol | 2.5.1.48 | WP_016490145.1 | -
O succinylhomoserine lyase  elimination   reversible | H2O + O-Succinyl-L-homoserine => 2-Oxobutanoate + H+ + Ammonium + Succinate | cytosol | 4.2.99.9 | WP_016490145.1 or (WP_016490145.1 and WP_016491952.1) | -

Genes: WP_041770102.1, WP_016490145.1, WP_016490246.1, WP_016491771.1, WP_016490245.1, WP_016490227.1, WP_016490228.1, WP_016490314.1, WP_016491952.1, WP_016493519.1, WP_016494216.1, WP_016493935.1, WP_016490603.1, WP_016495101.1, WP_016495311.1, WP_016493215.1